L-serine biosynthesis in Chryseobacterium koreense CCUG 49689

Class: Amino-acid biosynthesis. Proteins placed by automatic annotation (unreviewed entries).

Sub-pathway: L-serine from 3-phospho-D-glycerate
Step 2 of 3: phosphoserine transaminase (EC 2.6.1.52). Genes: serC (ACM44_09405, A0A0J7IXW4)
  O-phospho-L-serine + 2-oxoglutarate = 3-phosphooxypyruvate + L-glutamate [RHEA:14329]
  4-(phosphooxy)-L-threonine + 2-oxoglutarate = (R)-3-hydroxy-2-oxo-4-phosphooxybutanoate + L-glutamate [RHEA:16573]
